# Oxidative Phosphorylation (SMP0423949)

Organism: Neisseria macacae ATCC 33926
Category: Metabolite Pathway / Metabolic
Propagated by homology from SMP0000936

## Summary
The process of oxidative phosphorylation involves multiple interactions of ubiquinone with succinic acid, resulting in a fumaric acid and ubiquinol. Ubiquinone interacts with succinic acid through a succinate:quinone oxidoreductase resulting in a fumaric acid an ubiquinol. This enzyme has various cofactors, ferroheme b, 2FE-2S, FAD, and 3Fe-4S iron-sulfur cluster. Then 2 ubiquinol interact with oxygen and 4 hydrogen ion through a cytochrome bd-I terminal oxidase resulting in a 4 hydrogen ion transferred into the periplasmic space, 2 water returned into the cytoplasm and 2 ubiquinone, which stay in the inner membrane. The ubiquinone interacts with succinic acid through a succinate:quinone oxidoreductase resulting in a fumaric acid an ubiquinol. Then 2 ubiquinol interacts with oxygen and 4 hydrogen ion through a cytochrome bd-II terminal oxidase resulting in a 4 hydrogen ion transferred into the periplasmic space, 2 water returned into the cytoplasm and 2 ubiquinone, which stay in the inner membrane. The ubiquinone interacts with succinic acid through a succinate:quinone oxidoreductase resulting in a fumaric acid an ubiquinol. The 2 ubiquinol interact with oxygen and 8 hydrogen ion through a cytochrome bo terminal oxidase resulting in a 8 hydrogen ion transferred into the periplasmic space, 2 water returned into the cytoplasm and 2 ubiquinone, which stays in the inner membrane. The ubiquinone then interacts with 5 hydrogen ion through a NADH dependent ubiquinone oxidoreductase I resulting in NAD, hydrogen ion released into the periplasmic space and an ubiquinol. The ubiquinol is then processed reacting with oxygen, and 4 hydrogen through a ion cytochrome bd-I terminal oxidase resulting in 4 hydrogen ions released into the periplasmic space, 2 water molecules into the cytoplasm and 2 ubiquinones. The ubiquinone then interacts with 5 hydrogen ion through a NADH dependent ubiquinone oxidoreductase I resulting in NAD, hydrogen ion released into the periplasmic space and an ubiquinol. The 2 ubiquinol interact with oxygen and 8 hydrogen ion through a cytochrome bo terminal oxidase resulting in a 8 hydrogen ion transferred into the periplasmic space, 2 water returned into the cytoplasm and 2 ubiquinone, which stays in the inner membrane.

## Compounds and other labels in the diagram
2Fe-2S; 3Fe-4S iron-sulfur cluster; 4Fe-4S; Copper; FAD; ferroheme b; Fumaric acid; Heme D; Heme O; NAD; NADH; Protein; Succinic acid; Ubiquinol-1; Ubiquinone-1